A KEGG organism pathway
Organism: Methanogenium organophilum (Prokaryotes > Archaea > Methanobacteriota > Methanogenium)
The steps and any description are KEGG's general ones. This genome's genes are matched to them by orthology.

## Reactions
- Biotin => Biotinyl-5'-AMP. ATP + Biotin <=> Diphosphate + Biotinyl-5'-AMP (R01074, EC 6.3.4.15). Catalysed by BirA family transcriptional regulator, biotin operon repressor / biotin---[acetyl-CoA-carboxylase] ligase: OU421_01315.
- Biotinyl-5'-AMP => Holo-[carboxylase]. Biotinyl-5'-AMP + Apo-[carboxylase] <=> AMP + Holo-[carboxylase] (R05145, EC 6.3.4.15). Catalysed by BirA family transcriptional regulator, biotin operon repressor / biotin---[acetyl-CoA-carboxylase] ligase: OU421_01315.

The pathway described above: Biotin metabolism - Methanogenium organophilum
KEGG pathway mou00780
Class: Metabolism > Metabolism of cofactors and vitamins
